Organism: Bos taurus

Receptors in cell-cell communication lists:
1. DDR2: listed by ConnectomeDB2025; inferred from the human pair; PMID 36233024
2. ITGA2 (Integrin alpha-2 (Fragment)): listed by ConnectomeDB2025; inferred from the human pair; PMID 36233024
3. ITGB1 (Integrin beta-1): listed by ConnectomeDB2025; inferred from the human pair; PMID 36233024

Ligand: COL11A1
Protein name: Collagen alpha-1(XI) chain (Fragment)